Methylglyoxal degradation in Rhizobium grahamii

Class: Secondary metabolite metabolism. Proteins placed by automatic annotation (unreviewed entries).

Sub-pathway: (R)-lactate from methylglyoxal
Step 2 of 2: hydroxyacylglutathione hydrolase (EC 3.1.2.6). Genes: gloB (FZ934_14975, A0A5Q0CCX2)
  an S-(2-hydroxyacyl)glutathione + H2O = a 2-hydroxy carboxylate + glutathione + H(+) [RHEA:21864]
